One subsystem of Aliivibrio_finisterrensis_MAG_02_testmultiplegenomes (TheMEMOLab/SalmonMicrobialGenomeAtlas_SMGA), a genome-scale metabolic model of Aliivibrio finisterrensis: 82 reactions and 27 genes.

1. 10-methyl-3-hydroxy-dodecanoyl-ACP hydro-lyase
   10-methyl-3-hydroxy-dodecanoyl-ACP -> 10-methyl-trans-dodec-2-enoyl-ACP + H2O  (cytosol)
   Genes: Aliivibrio_finisterrensis_MAG_02__testmultiplegenomes.RAST.CDS.3319 or Aliivibrio_finisterrensis_MAG_02__testmultiplegenomes.RAST.CDS.3479

2. 11-methyl-3-hydroxy-dodecanoyl-ACP hydro-lyase
   11-methyl-3-hydroxy-dodecanoyl-ACP -> 11-methyl-trans-dodec-2-enoyl-ACP + H2O  (cytosol)
   Genes: Aliivibrio_finisterrensis_MAG_02__testmultiplegenomes.RAST.CDS.3479 or Aliivibrio_finisterrensis_MAG_02__testmultiplegenomes.RAST.CDS.3319

3. 3-hydroxyacyl-[acyl-carrier-protein] dehydratase (n-C12:1), EC 4.2.1.61
   (R)-3-hydroxy-cis-dodec-5-enoyl-[acyl-carrier protein] -> H2O + trans-3-cis-5-dodecenoyl-[acyl-carrier protein]  (cytosol)
   Genes: Aliivibrio_finisterrensis_MAG_02__testmultiplegenomes.RAST.CDS.3479 or Aliivibrio_finisterrensis_MAG_02__testmultiplegenomes.RAST.CDS.3319

4. 12-methyl-3-hydroxy-tetra-decanoyl-ACP hydro-lyase
   12-methyl-3-hydroxy-tetra-decanoyl-ACP -> 12-methyl-trans-tetra-dec-2-enoyl-ACP + H2O  (cytosol)
   Genes: Aliivibrio_finisterrensis_MAG_02__testmultiplegenomes.RAST.CDS.3479

5. 13-methyl-3-hydroxy-tetra-decanoyl-ACP hydro-lyase
   13-methyl-3-hydroxy-tetra-decanoyl-ACP -> 13-methyl-trans-tetra-dec-2-enoyl-ACP + H2O  (cytosol)
   Genes: Aliivibrio_finisterrensis_MAG_02__testmultiplegenomes.RAST.CDS.3479

6. 3-hydroxyacyl-[acyl-carrier-protein] dehydratase (n-C14:1), EC 4.2.1.61
   (R)-3-hydroxy-cis-myristol-7-eoyl-[acyl-carrier protein] -> H2O + trans-3-cis-7-myristoleoyl-[acyl-carrier protein]  (cytosol)
   Genes: Aliivibrio_finisterrensis_MAG_02__testmultiplegenomes.RAST.CDS.3319 or Aliivibrio_finisterrensis_MAG_02__testmultiplegenomes.RAST.CDS.3479

7. 14-methyl-3-hydroxy-hexa-decanoyl-ACP hydro-lyase
   14-methyl-3-hydroxy-hexa-decanoyl-ACP -> 14-methyl-trans-hexa-dec-2-enoyl-ACP + H2O  (cytosol)
   Genes: Aliivibrio_finisterrensis_MAG_02__testmultiplegenomes.RAST.CDS.3319 or Aliivibrio_finisterrensis_MAG_02__testmultiplegenomes.RAST.CDS.3479

8. 15-methyl-3-hydroxy-hexa-decanoyl-ACP hydro-lyase
   15-methyl-3-hydroxy-hexa-decanoyl-ACP -> 15-methyl-trans-hexa-dec-2-enoyl-ACP + H2O  (cytosol)
   Genes: Aliivibrio_finisterrensis_MAG_02__testmultiplegenomes.RAST.CDS.3479 or Aliivibrio_finisterrensis_MAG_02__testmultiplegenomes.RAST.CDS.3319

9. 3-hydroxyacyl-[acyl-carrier-protein] dehydratase (n-C16:1), EC 4.2.1.61
   (R)-3-hydroxy-cis-palm-9-eoyl-[acyl-carrier protein] -> H2O + trans-3-cis-9-palmitoleoyl-[acyl-carrier protein]  (cytosol)
   Genes: Aliivibrio_finisterrensis_MAG_02__testmultiplegenomes.RAST.CDS.3479

10. 3-hydroxyacyl-[acyl-carrier-protein] dehydratase (n-C18:1), EC 4.2.1.61
   (R)-3-hydroxy-cis-vacc-11-enoyl-[acyl-carrier protein] -> H2O + trans-3-cis-11-vacceoyl-[acyl-carrier protein]  (cytosol)
   Genes: Aliivibrio_finisterrensis_MAG_02__testmultiplegenomes.RAST.CDS.3479

11. 4-methyl-3-hydroxy-hexanoyl-ACP hydro-lyase
   4-methyl-3-hydroxy-hexanoyl-ACP -> 4-methyl-trans-hex-2-enoyl-ACP + H2O  (cytosol)
   Genes: Aliivibrio_finisterrensis_MAG_02__testmultiplegenomes.RAST.CDS.3319 or Aliivibrio_finisterrensis_MAG_02__testmultiplegenomes.RAST.CDS.3479

12. 5-methyl-3-hydroxy-hexanoyl-ACP hydro-lyase
   5-methyl-3-hydroxy-hexanoyl-ACP -> 5-methyl-trans-hex-2-enoyl-ACP + H2O  (cytosol)
   Genes: Aliivibrio_finisterrensis_MAG_02__testmultiplegenomes.RAST.CDS.3319 or Aliivibrio_finisterrensis_MAG_02__testmultiplegenomes.RAST.CDS.3479

13. 6-methyl-3-hydroxy-octanoyl-ACP hydro-lyase
   6-methyl-3-hydroxy-octanoyl-ACP -> 6-methyl-trans-oct-2-enoyl-ACP + H2O  (cytosol)
   Genes: Aliivibrio_finisterrensis_MAG_02__testmultiplegenomes.RAST.CDS.3479

14. 7-methyl-3-hydroxy-octanoyl-ACP hydro-lyase
   7-methyl-3-hydroxy-octanoyl-ACP -> 7-methyl-trans-oct-2-enoyl-ACP + H2O  (cytosol)
   Genes: Aliivibrio_finisterrensis_MAG_02__testmultiplegenomes.RAST.CDS.3319 or Aliivibrio_finisterrensis_MAG_02__testmultiplegenomes.RAST.CDS.3479

15. 8-methyl-3-hydroxy-decanoyl-ACP hydro-lyase
   8-methyl-3-hydroxy-decanoyl-ACP -> 8-methyl-trans-dec-2-enoyl-ACP + H2O  (cytosol)
   Genes: Aliivibrio_finisterrensis_MAG_02__testmultiplegenomes.RAST.CDS.3479

16. 9-methyl-3-hydroxy-decanoyl-ACP hydro-lyase
   9-methyl-3-hydroxy-decanoyl-ACP -> 9-methyl-trans-dec-2-enoyl-ACP + H2O  (cytosol)
   Genes: Aliivibrio_finisterrensis_MAG_02__testmultiplegenomes.RAST.CDS.3479

17. acyl-CoA dehydrogenase (hexanoyl-CoA), EC 1.3.99.3
   FAD + Hexanoyl-CoA (n-C6:0CoA) <-> FADH2 + trans-Hex-2-enoyl-CoA  (cytosol)
   Genes: Aliivibrio_finisterrensis_MAG_02__testmultiplegenomes.RAST.CDS.3337

18. 3-hydroxyacyl-CoA dehydratase (3-hydroxyhexanoyl-CoA), EC 4.2.1.17, 4.2.1.74
   (S)-3-Hydroxyhexanoyl-CoA <-> H2O + trans-Hex-2-enoyl-CoA  (cytosol)
   Genes: Aliivibrio_finisterrensis_MAG_02__testmultiplegenomes.RAST.CDS.2768 or Aliivibrio_finisterrensis_MAG_02__testmultiplegenomes.RAST.CDS.2165 or Aliivibrio_finisterrensis_MAG_02__testmultiplegenomes.RAST.CDS.3243

19. acyl-CoA dehydrogenase (octanoyl-CoA), EC 1.3.3.6, 1.3.8.7, 1.3.8.8
   FAD + Octanoyl-CoA (n-C8:0CoA) <-> FADH2 + trans-Oct-2-enoyl-CoA  (cytosol)
   Genes: Aliivibrio_finisterrensis_MAG_02__testmultiplegenomes.RAST.CDS.3337

20. 3-hydroxyacyl-CoA dehydratase (3-hydroxyoctanoyl-CoA), EC 4.2.1.17, 4.2.1.74
   (S)-3-Hydroxyoctanoyl-CoA <-> H2O + trans-Oct-2-enoyl-CoA  (cytosol)
   Genes: Aliivibrio_finisterrensis_MAG_02__testmultiplegenomes.RAST.CDS.2768 or Aliivibrio_finisterrensis_MAG_02__testmultiplegenomes.RAST.CDS.3243 or Aliivibrio_finisterrensis_MAG_02__testmultiplegenomes.RAST.CDS.2165

21. acyl-CoA dehydrogenase (decanoyl-CoA), EC 1.3.99.3
   Decanoyl-CoA (n-C10:0CoA) + FAD <-> trans-Dec-2-enoyl-CoA + FADH2  (cytosol)
   Genes: Aliivibrio_finisterrensis_MAG_02__testmultiplegenomes.RAST.CDS.3337

22. 3-hydroxyacyl-CoA dehydratase (3-hydroxydecanoyl-CoA), EC 4.2.1.17, 4.2.1.74
   (S)-3-Hydroxydecanoyl-CoA <-> trans-Dec-2-enoyl-CoA + H2O  (cytosol)
   Genes: Aliivibrio_finisterrensis_MAG_02__testmultiplegenomes.RAST.CDS.2165 or Aliivibrio_finisterrensis_MAG_02__testmultiplegenomes.RAST.CDS.3243 or Aliivibrio_finisterrensis_MAG_02__testmultiplegenomes.RAST.CDS.2768

23. 3-hydroxyacyl-CoA dehydratase (3-hydroxyisobutyryl-CoA), EC 4.2.1.17
   2-Methylprop-2-enoyl-CoA + H2O -> (S)-3-Hydroxyisobutyryl-CoA  (cytosol)
   Genes: Aliivibrio_finisterrensis_MAG_02__testmultiplegenomes.RAST.CDS.2768 or Aliivibrio_finisterrensis_MAG_02__testmultiplegenomes.RAST.CDS.3243 or Aliivibrio_finisterrensis_MAG_02__testmultiplegenomes.RAST.CDS.2165

24. 3-hydroxyacyl-CoA dehydratase (3-hydroxydodecanoyl-CoA), EC 4.2.1.17, 4.2.1.74
   (S)-3-Hydroxydodecanoyl-CoA <-> trans-Dodec-2-enoyl-CoA + H2O  (cytosol)
   Genes: Aliivibrio_finisterrensis_MAG_02__testmultiplegenomes.RAST.CDS.2768 or Aliivibrio_finisterrensis_MAG_02__testmultiplegenomes.RAST.CDS.3243 or Aliivibrio_finisterrensis_MAG_02__testmultiplegenomes.RAST.CDS.2165

25. 3-hydroxyacyl-CoA dehydratase (3-hydroxytetradecanoyl-CoA), EC 4.2.1.17, 4.2.1.74
   (S)-3-Hydroxytetradecanoyl-CoA <-> H2O + trans-Tetradec-2-enoyl-CoA  (cytosol)
   Genes: Aliivibrio_finisterrensis_MAG_02__testmultiplegenomes.RAST.CDS.2165 or Aliivibrio_finisterrensis_MAG_02__testmultiplegenomes.RAST.CDS.3243 or Aliivibrio_finisterrensis_MAG_02__testmultiplegenomes.RAST.CDS.2768

26. acyl-CoA dehydrogenase (tetradecanoyl-CoA), EC 1.3.3.6, 1.3.8.7, 1.3.8.8
   FAD + Tetradecanoyl-CoA (n-C14:0CoA) <-> FADH2 + trans-Tetradec-2-enoyl-CoA  (cytosol)
   Genes: Aliivibrio_finisterrensis_MAG_02__testmultiplegenomes.RAST.CDS.3337

27. 3-hydroxyacyl-CoA dehydratase (3-hydroxyhexadecanoyl-CoA), EC 4.2.1.17, 4.2.1.74
   (S)-3-Hydroxyhexadecanoyl-CoA <-> H2O + trans-Hexadec-2-enoyl-CoA  (cytosol)
   Genes: Aliivibrio_finisterrensis_MAG_02__testmultiplegenomes.RAST.CDS.2165 or Aliivibrio_finisterrensis_MAG_02__testmultiplegenomes.RAST.CDS.3243 or Aliivibrio_finisterrensis_MAG_02__testmultiplegenomes.RAST.CDS.2768

28. acyl-CoA dehydrogenase (hexadecanoyl-CoA), EC 1.3.3.6, 1.3.8.7, 1.3.8.8
   FAD + Palmitoyl-CoA (n-C16:0CoA) <-> FADH2 + trans-Hexadec-2-enoyl-CoA  (cytosol)
   Genes: Aliivibrio_finisterrensis_MAG_02__testmultiplegenomes.RAST.CDS.3337

29. 2-Methylprop-2-enoyl-CoA (2-Methylbut-2-enoyl-CoA)
   2-methylcrotonoyl-CoA(4-) + H2O <-> (2S,3S)-3-hydroxy-2-methylbutanoyl-CoA(4-)  (cytosol)
   Genes: Aliivibrio_finisterrensis_MAG_02__testmultiplegenomes.RAST.CDS.3243 or Aliivibrio_finisterrensis_MAG_02__testmultiplegenomes.RAST.CDS.2165 or Aliivibrio_finisterrensis_MAG_02__testmultiplegenomes.RAST.CDS.2768

30. 3-hydroxyacyl-CoA dehydrogenase (2-Methylacetoacetyl-CoA), EC 1.1.1.178, 1.1.1.35
   (2S,3S)-3-hydroxy-2-methylbutanoyl-CoA(4-) + NAD+ <-> 2-methylacetoacetyl-CoA(4-) + H+ + NADH  (cytosol)
   Genes: Aliivibrio_finisterrensis_MAG_02__testmultiplegenomes.RAST.CDS.3243 or Aliivibrio_finisterrensis_MAG_02__testmultiplegenomes.RAST.CDS.2165

31. Fatty-Acid- Coenzyme A Ligase (Tetradecanoate)
   ATP + CoA + tetradecanoate (n-C14:0) -> AMP + Diphosphate + Tetradecanoyl-CoA (n-C14:0CoA)  (cytosol)
   Genes: Aliivibrio_finisterrensis_MAG_02__testmultiplegenomes.RAST.CDS.2962 or Aliivibrio_finisterrensis_MAG_02__testmultiplegenomes.RAST.CDS.5071 or Aliivibrio_finisterrensis_MAG_02__testmultiplegenomes.RAST.CDS.5348 or Aliivibrio_finisterrensis_MAG_02__testmultiplegenomes.RAST.CDS.2357 or Aliivibrio_finisterrensis_MAG_02__testmultiplegenomes.RAST.CDS.1427 or Aliivibrio_finisterrensis_MAG_02__testmultiplegenomes.RAST.CDS.5079

32. C160 Fatty Acid Activation
   ATP + CoA + Hexadecanoate (n-C16:0) -> AMP + Palmitoyl-CoA (n-C16:0CoA) + Diphosphate  (cytosol)
   Genes: Aliivibrio_finisterrensis_MAG_02__testmultiplegenomes.RAST.CDS.5348 or Aliivibrio_finisterrensis_MAG_02__testmultiplegenomes.RAST.CDS.5079 or Aliivibrio_finisterrensis_MAG_02__testmultiplegenomes.RAST.CDS.1427 or Aliivibrio_finisterrensis_MAG_02__testmultiplegenomes.RAST.CDS.2357 or Aliivibrio_finisterrensis_MAG_02__testmultiplegenomes.RAST.CDS.5071 or Aliivibrio_finisterrensis_MAG_02__testmultiplegenomes.RAST.CDS.2962

33. Fatty-Acid- Coenzyme A Ligase (Hexadecenoate)
   ATP + CoA + Hexadecenoate (n-C16:1) <-> AMP + Hexadecenoyl-CoA (n-C16:1CoA) + Diphosphate  (cytosol)
   Genes: Aliivibrio_finisterrensis_MAG_02__testmultiplegenomes.RAST.CDS.5079 or Aliivibrio_finisterrensis_MAG_02__testmultiplegenomes.RAST.CDS.1427 or Aliivibrio_finisterrensis_MAG_02__testmultiplegenomes.RAST.CDS.2357 or Aliivibrio_finisterrensis_MAG_02__testmultiplegenomes.RAST.CDS.5348 or Aliivibrio_finisterrensis_MAG_02__testmultiplegenomes.RAST.CDS.2962 or Aliivibrio_finisterrensis_MAG_02__testmultiplegenomes.RAST.CDS.5071

34. C180 Fatty Acid Activation
   ATP + CoA + octadecanoate (n-C18:0) -> AMP + Diphosphate + Stearoyl-CoA (n-C18:0CoA)  (cytosol)
   Genes: Aliivibrio_finisterrensis_MAG_02__testmultiplegenomes.RAST.CDS.5348 or Aliivibrio_finisterrensis_MAG_02__testmultiplegenomes.RAST.CDS.2357 or Aliivibrio_finisterrensis_MAG_02__testmultiplegenomes.RAST.CDS.5079 or Aliivibrio_finisterrensis_MAG_02__testmultiplegenomes.RAST.CDS.1427 or Aliivibrio_finisterrensis_MAG_02__testmultiplegenomes.RAST.CDS.2962 or Aliivibrio_finisterrensis_MAG_02__testmultiplegenomes.RAST.CDS.5071

35. C181 Fatty Acid Activation
   ATP + CoA + octadecenoate (n-C18:1) -> AMP + Octadecenoyl-CoA (n-C18:1CoA) + Diphosphate  (cytosol)
   Genes: Aliivibrio_finisterrensis_MAG_02__testmultiplegenomes.RAST.CDS.5348 or Aliivibrio_finisterrensis_MAG_02__testmultiplegenomes.RAST.CDS.5079 or Aliivibrio_finisterrensis_MAG_02__testmultiplegenomes.RAST.CDS.1427 or Aliivibrio_finisterrensis_MAG_02__testmultiplegenomes.RAST.CDS.2357 or Aliivibrio_finisterrensis_MAG_02__testmultiplegenomes.RAST.CDS.2962 or Aliivibrio_finisterrensis_MAG_02__testmultiplegenomes.RAST.CDS.5071

36. fatty-acid--CoA ligase (ANTEISO15)
   ATP + CoA + Fatty acid (Anteiso-C15:0) <-> fa4coa,Anteiso-C15:0 CoA Anteisopentadecanoyl-CoA + AMP + Diphosphate  (cytosol)
   Genes: Aliivibrio_finisterrensis_MAG_02__testmultiplegenomes.RAST.CDS.2962 or Aliivibrio_finisterrensis_MAG_02__testmultiplegenomes.RAST.CDS.5071 or Aliivibrio_finisterrensis_MAG_02__testmultiplegenomes.RAST.CDS.5348 or Aliivibrio_finisterrensis_MAG_02__testmultiplegenomes.RAST.CDS.2357 or Aliivibrio_finisterrensis_MAG_02__testmultiplegenomes.RAST.CDS.1427 or Aliivibrio_finisterrensis_MAG_02__testmultiplegenomes.RAST.CDS.5079

37. fatty-acid--CoA ligase (ANTEISO17)
   ATP + CoA + Fatty acid (Anteiso-C17:0) <-> fa12coa,Anteiso-C17:0 CoA Anteisoheptadecanoyl-CoA + AMP + Diphosphate  (cytosol)
   Genes: Aliivibrio_finisterrensis_MAG_02__testmultiplegenomes.RAST.CDS.2962 or Aliivibrio_finisterrensis_MAG_02__testmultiplegenomes.RAST.CDS.5071 or Aliivibrio_finisterrensis_MAG_02__testmultiplegenomes.RAST.CDS.2357 or Aliivibrio_finisterrensis_MAG_02__testmultiplegenomes.RAST.CDS.1427 or Aliivibrio_finisterrensis_MAG_02__testmultiplegenomes.RAST.CDS.5079 or Aliivibrio_finisterrensis_MAG_02__testmultiplegenomes.RAST.CDS.5348

38. fatty-acid--CoA ligase (ISO14)
   ATP + CoA + Fatty acid (Iso-C14:0) <-> AMP + fa1coa,Iso-C14:0 CoA Isotetradecanoyl-CoA + Diphosphate  (cytosol)
   Genes: Aliivibrio_finisterrensis_MAG_02__testmultiplegenomes.RAST.CDS.2962 or Aliivibrio_finisterrensis_MAG_02__testmultiplegenomes.RAST.CDS.5071 or Aliivibrio_finisterrensis_MAG_02__testmultiplegenomes.RAST.CDS.5348 or Aliivibrio_finisterrensis_MAG_02__testmultiplegenomes.RAST.CDS.2357 or Aliivibrio_finisterrensis_MAG_02__testmultiplegenomes.RAST.CDS.5079 or Aliivibrio_finisterrensis_MAG_02__testmultiplegenomes.RAST.CDS.1427

39. fatty-acid--CoA ligase (ISO15)
   ATP + CoA + Fatty acid (Iso-C15:0) <-> AMP + fa3coa,Iso-C15:0 CoA Isopentadecanoyl-CoA + Diphosphate  (cytosol)
   Genes: Aliivibrio_finisterrensis_MAG_02__testmultiplegenomes.RAST.CDS.2357 or Aliivibrio_finisterrensis_MAG_02__testmultiplegenomes.RAST.CDS.5079 or Aliivibrio_finisterrensis_MAG_02__testmultiplegenomes.RAST.CDS.1427 or Aliivibrio_finisterrensis_MAG_02__testmultiplegenomes.RAST.CDS.5348 or Aliivibrio_finisterrensis_MAG_02__testmultiplegenomes.RAST.CDS.5071 or Aliivibrio_finisterrensis_MAG_02__testmultiplegenomes.RAST.CDS.2962

40. fatty-acid--CoA ligase (ISO16)
   ATP + CoA + Fatty acid (iso-C16:0) <-> AMP + fa6coa,Iso-C16:0 CoA Isohexadecanoyl-CoA + Diphosphate  (cytosol)
   Genes: Aliivibrio_finisterrensis_MAG_02__testmultiplegenomes.RAST.CDS.5348 or Aliivibrio_finisterrensis_MAG_02__testmultiplegenomes.RAST.CDS.2357 or Aliivibrio_finisterrensis_MAG_02__testmultiplegenomes.RAST.CDS.1427 or Aliivibrio_finisterrensis_MAG_02__testmultiplegenomes.RAST.CDS.5079 or Aliivibrio_finisterrensis_MAG_02__testmultiplegenomes.RAST.CDS.2962 or Aliivibrio_finisterrensis_MAG_02__testmultiplegenomes.RAST.CDS.5071

41. fatty-acid--CoA ligase (ISO17)
   ATP + CoA + Fatty acid (Iso-C17:0) <-> AMP + fa11coa, Iso-C17:0 CoA Isoheptadecanoyl-CoA + Diphosphate  (cytosol)
   Genes: Aliivibrio_finisterrensis_MAG_02__testmultiplegenomes.RAST.CDS.5348 or Aliivibrio_finisterrensis_MAG_02__testmultiplegenomes.RAST.CDS.2357 or Aliivibrio_finisterrensis_MAG_02__testmultiplegenomes.RAST.CDS.5079 or Aliivibrio_finisterrensis_MAG_02__testmultiplegenomes.RAST.CDS.1427 or Aliivibrio_finisterrensis_MAG_02__testmultiplegenomes.RAST.CDS.5071 or Aliivibrio_finisterrensis_MAG_02__testmultiplegenomes.RAST.CDS.2962

42. 3-hydroxyacyl-CoA dehydrogenase (acetoacetyl-CoA), EC 1.1.1.35
   Acetoacetyl-CoA + H+ + NADH <-> (S)-3-hydroxybutanoyl-CoA(4-) + NAD+  (cytosol)
   Genes: (Aliivibrio_finisterrensis_MAG_02__testmultiplegenomes.RAST.CDS.3243 or Aliivibrio_finisterrensis_MAG_02__testmultiplegenomes.RAST.CDS.2165) or (Aliivibrio_finisterrensis_MAG_02__testmultiplegenomes.RAST.CDS.2768 or Aliivibrio_finisterrensis_MAG_02__testmultiplegenomes.RAST.CDS.2165 or Aliivibrio_finisterrensis_MAG_02__testmultiplegenomes.RAST.CDS.3243)

43. 3-hydroxyacyl-CoA dehydratase (3-hydroxybutanoyl-CoA), EC 4.2.1.150, 4.2.1.17, 4.2.1.55
   (S)-3-hydroxybutanoyl-CoA(4-) <-> crotonoyl-CoA(4-) + H2O  (cytosol)
   Genes: Aliivibrio_finisterrensis_MAG_02__testmultiplegenomes.RAST.CDS.2768 or Aliivibrio_finisterrensis_MAG_02__testmultiplegenomes.RAST.CDS.2165 or Aliivibrio_finisterrensis_MAG_02__testmultiplegenomes.RAST.CDS.3243

44. 3-hydroxyacyl-CoA dehydrogenase (3-oxohexanoyl-CoA), EC 1.1.1.211, 1.1.1.35
   3-Oxohexanoyl-CoA + H+ + NADH <-> (S)-3-Hydroxyhexanoyl-CoA + NAD+  (cytosol)
   Genes: Aliivibrio_finisterrensis_MAG_02__testmultiplegenomes.RAST.CDS.2165 or Aliivibrio_finisterrensis_MAG_02__testmultiplegenomes.RAST.CDS.3243

45. 3-hydroxyadipyl-CoA dehydrogenase (NADH), EC 1.1.1.157, 1.1.1.35
   (3S)-3-Hydroxyadipyl-CoA + NAD+ -> H+ + NADH + 3-Oxoadipyl-CoA  (cytosol)
   Genes: Aliivibrio_finisterrensis_MAG_02__testmultiplegenomes.RAST.CDS.3243 or Aliivibrio_finisterrensis_MAG_02__testmultiplegenomes.RAST.CDS.2165

46. beta-ketoacyl-ACP synthase, EC 2.3.1.-, 2.3.1.179, 2.3.1.180
   Acetyl-ACP + H+ + Malonyl-[acyl-carrier protein] -> acyl carrier protein + Acetoacetyl-ACP + CO2  (cytosol)
   Genes: Aliivibrio_finisterrensis_MAG_02__testmultiplegenomes.RAST.CDS.2904 or Aliivibrio_finisterrensis_MAG_02__testmultiplegenomes.RAST.CDS.3117 or (Aliivibrio_finisterrensis_MAG_02__testmultiplegenomes.RAST.CDS.2912 or Aliivibrio_finisterrensis_MAG_02__testmultiplegenomes.RAST.CDS.3453) or Aliivibrio_finisterrensis_MAG_02__testmultiplegenomes.RAST.CDS.4407 or Aliivibrio_finisterrensis_MAG_02__testmultiplegenomes.RAST.CDS.3357

47. acyl-[acyl-carrier-protein] synthetase  (n-C14:1), EC 6.2.1.20
   acyl carrier protein + ATP + tetradecenoate (n-C14:1) -> AMP + Diphosphate + cis-tetradec-7-enoyl-[acyl-carrier protein] (n-C14:1)  (cytosol)
   Genes: Aliivibrio_finisterrensis_MAG_02__testmultiplegenomes.RAST.CDS.3360 or Aliivibrio_finisterrensis_MAG_02__testmultiplegenomes.RAST.CDS.773 or Aliivibrio_finisterrensis_MAG_02__testmultiplegenomes.RAST.CDS.3359 or Aliivibrio_finisterrensis_MAG_02__testmultiplegenomes.RAST.CDS.3454

48. acyl-[acyl-carrier-protein] synthetase  (n-C16:0), EC 6.2.1.20
   acyl carrier protein + ATP + Hexadecanoate (n-C16:0) -> AMP + Palmitoyl-ACP (n-C16:0ACP) + Diphosphate  (cytosol)
   Genes: Aliivibrio_finisterrensis_MAG_02__testmultiplegenomes.RAST.CDS.3099

49. 3-oxoacyl-[acyl-carrier-protein] synthase (n-C18:0), EC 2.3.1.41
   H+ + Malonyl-[acyl-carrier protein] + Palmitoyl-ACP (n-C16:0ACP) -> 3-Oxooctadecanoyl-[acyl-carrier protein] + acyl carrier protein + CO2  (cytosol)
   Genes: Aliivibrio_finisterrensis_MAG_02__testmultiplegenomes.RAST.CDS.2904 or (Aliivibrio_finisterrensis_MAG_02__testmultiplegenomes.RAST.CDS.3453 or Aliivibrio_finisterrensis_MAG_02__testmultiplegenomes.RAST.CDS.2912) or Aliivibrio_finisterrensis_MAG_02__testmultiplegenomes.RAST.CDS.4407 or Aliivibrio_finisterrensis_MAG_02__testmultiplegenomes.RAST.CDS.3357

50. 3-oxoacyl-[acyl-carrier-protein] reductase (n-C18:0), EC 1.1.1.100
   3-Oxooctadecanoyl-[acyl-carrier protein] + H+ + NADPH <-> (R)-3-Hydroxyoctadecanoyl-[acyl-carrier protein] + NADP+  (cytosol)
   Genes: Aliivibrio_finisterrensis_MAG_02__testmultiplegenomes.RAST.CDS.3455

51. 3-hydroxyacyl-[acyl-carrier-protein] dehydratase (n-C18:0), EC 2.3.1.-, 4.2.1.-, 4.2.1.61
   (R)-3-Hydroxyoctadecanoyl-[acyl-carrier protein] -> H2O + trans-octadec-2-enoyl-[acyl-carrier protein]  (cytosol)
   Genes: Aliivibrio_finisterrensis_MAG_02__testmultiplegenomes.RAST.CDS.3319

52. acyl-[acyl-carrier-protein] synthetase  (n-C16:1)
   acyl carrier protein + ATP + Hexadecenoate (n-C16:1) -> AMP + cis-hexadec-9-enoyl-[acyl-carrier protein] (n-C16:1) + Diphosphate  (cytosol)
   Genes: Aliivibrio_finisterrensis_MAG_02__testmultiplegenomes.RAST.CDS.3099 or (Aliivibrio_finisterrensis_MAG_02__testmultiplegenomes.RAST.CDS.3454 or Aliivibrio_finisterrensis_MAG_02__testmultiplegenomes.RAST.CDS.3359 or Aliivibrio_finisterrensis_MAG_02__testmultiplegenomes.RAST.CDS.773 or Aliivibrio_finisterrensis_MAG_02__testmultiplegenomes.RAST.CDS.3360)

53. acyl-[acyl-carrier-protein] synthetase  (n-C12:0), EC 6.2.1.
   acyl carrier protein + ATP + laurate -> AMP + Dodecanoyl-ACP (n-C12:0ACP) + Diphosphate  (cytosol)
   Genes: (Aliivibrio_finisterrensis_MAG_02__testmultiplegenomes.RAST.CDS.3360 or Aliivibrio_finisterrensis_MAG_02__testmultiplegenomes.RAST.CDS.773 or Aliivibrio_finisterrensis_MAG_02__testmultiplegenomes.RAST.CDS.3359 or Aliivibrio_finisterrensis_MAG_02__testmultiplegenomes.RAST.CDS.3454) or Aliivibrio_finisterrensis_MAG_02__testmultiplegenomes.RAST.CDS.3099

54. 3-oxoacyl-[acyl-carrier-protein] synthase (n-C14:0), EC 2.3.1.86
   Dodecanoyl-ACP (n-C12:0ACP) + H+ + Malonyl-[acyl-carrier protein] -> 3-Oxotetradecanoyl-[acyl-carrier protein] + acyl carrier protein + CO2  (cytosol)
   Genes: Aliivibrio_finisterrensis_MAG_02__testmultiplegenomes.RAST.CDS.2904 or (Aliivibrio_finisterrensis_MAG_02__testmultiplegenomes.RAST.CDS.3453 or Aliivibrio_finisterrensis_MAG_02__testmultiplegenomes.RAST.CDS.2912) or Aliivibrio_finisterrensis_MAG_02__testmultiplegenomes.RAST.CDS.4407 or Aliivibrio_finisterrensis_MAG_02__testmultiplegenomes.RAST.CDS.3357

55. 3-oxoacyl-[acyl-carrier-protein] reductase (n-C14:0), EC 1.1.1.100, 2.3.1.-, 2.3.1.85
   3-Oxotetradecanoyl-[acyl-carrier protein] + H+ + NADPH <-> (R)-3-Hydroxytetradecanoyl-[acyl-carrier protein] + NADP+  (cytosol)
   Genes: Aliivibrio_finisterrensis_MAG_02__testmultiplegenomes.RAST.CDS.3455

56. 3-hydroxyacyl-[acyl-carrier-protein] dehydratase (n-C14:0), EC 2.3.1.-, 2.3.1.85, 2.3.1.86
   (R)-3-Hydroxytetradecanoyl-[acyl-carrier protein] -> H2O + trans-Tetradec-2-enoyl-[acyl-carrier protein]  (cytosol)
   Genes: Aliivibrio_finisterrensis_MAG_02__testmultiplegenomes.RAST.CDS.3479

57. enoyl-[acyl-carrier-protein] reductase (NADH) (n-C14:0), EC 2.3.1.-
   H+ + NADH + trans-Tetradec-2-enoyl-[acyl-carrier protein] -> Myristoyl-ACP (n-C14:0ACP) + NAD+  (cytosol)
   Genes: Aliivibrio_finisterrensis_MAG_02__testmultiplegenomes.RAST.CDS.2874

58. 3-oxoacyl-[acyl-carrier-protein] synthase (n-C16:0), EC 2.3.1.86
   H+ + Malonyl-[acyl-carrier protein] + Myristoyl-ACP (n-C14:0ACP) -> 3-Oxohexadecanoyl-[acyl-carrier protein] + acyl carrier protein + CO2  (cytosol)
   Genes: Aliivibrio_finisterrensis_MAG_02__testmultiplegenomes.RAST.CDS.2904 or Aliivibrio_finisterrensis_MAG_02__testmultiplegenomes.RAST.CDS.3117 or (Aliivibrio_finisterrensis_MAG_02__testmultiplegenomes.RAST.CDS.3453 or Aliivibrio_finisterrensis_MAG_02__testmultiplegenomes.RAST.CDS.2912) or Aliivibrio_finisterrensis_MAG_02__testmultiplegenomes.RAST.CDS.4407 or Aliivibrio_finisterrensis_MAG_02__testmultiplegenomes.RAST.CDS.3357

59. 3-oxoacyl-[acyl-carrier-protein] reductase (n-C16:0), EC 1.1.1.100, 2.3.1.-, 2.3.1.85
   3-Oxohexadecanoyl-[acyl-carrier protein] + H+ + NADPH <-> R-3-hydroxypalmitoyl-[acyl-carrier protein] + NADP+  (cytosol)
   Genes: (Aliivibrio_finisterrensis_MAG_02__testmultiplegenomes.RAST.CDS.3116 or Aliivibrio_finisterrensis_MAG_02__testmultiplegenomes.RAST.CDS.4409) or Aliivibrio_finisterrensis_MAG_02__testmultiplegenomes.RAST.CDS.3455

60. 3-hydroxyacyl-[acyl-carrier-protein] dehydratase (n-C16:0), EC 2.3.1.-, 2.3.1.85, 2.3.1.86
   R-3-hydroxypalmitoyl-[acyl-carrier protein] -> H2O + trans-Hexadec-2-enoyl-[acyl-carrier protein]  (cytosol)
   Genes: Aliivibrio_finisterrensis_MAG_02__testmultiplegenomes.RAST.CDS.3319 or Aliivibrio_finisterrensis_MAG_02__testmultiplegenomes.RAST.CDS.3479

61. enoyl-[acyl-carrier-protein] reductase (NADH) (n-C16:0), EC 1.3.1.9
   H+ + NADH + trans-Hexadec-2-enoyl-[acyl-carrier protein] -> NAD+ + Palmitoyl-ACP (n-C16:0ACP)  (cytosol)
   Genes: Aliivibrio_finisterrensis_MAG_02__testmultiplegenomes.RAST.CDS.2874

62. acyl-[acyl-carrier-protein] synthetase  (n-C10:0), EC 6.2.1.20
   acyl carrier protein + ATP + Decanoate (n-C10:0) -> AMP + Decanoyl-ACP (n-C10:0ACP) + Diphosphate  (cytosol)
   Genes: Aliivibrio_finisterrensis_MAG_02__testmultiplegenomes.RAST.CDS.3099 or (Aliivibrio_finisterrensis_MAG_02__testmultiplegenomes.RAST.CDS.3454 or Aliivibrio_finisterrensis_MAG_02__testmultiplegenomes.RAST.CDS.3360 or Aliivibrio_finisterrensis_MAG_02__testmultiplegenomes.RAST.CDS.773 or Aliivibrio_finisterrensis_MAG_02__testmultiplegenomes.RAST.CDS.3359)

63. 3-oxoacyl-[acyl-carrier-protein] synthase (n-C12:0), EC 2.3.1.86
   Decanoyl-ACP (n-C10:0ACP) + H+ + Malonyl-[acyl-carrier protein] -> 3-Oxododecanoyl-[acyl-carrier protein] + acyl carrier protein + CO2  (cytosol)
   Genes: Aliivibrio_finisterrensis_MAG_02__testmultiplegenomes.RAST.CDS.2904 or (Aliivibrio_finisterrensis_MAG_02__testmultiplegenomes.RAST.CDS.3453 or Aliivibrio_finisterrensis_MAG_02__testmultiplegenomes.RAST.CDS.2912) or Aliivibrio_finisterrensis_MAG_02__testmultiplegenomes.RAST.CDS.4407 or Aliivibrio_finisterrensis_MAG_02__testmultiplegenomes.RAST.CDS.3357

64. 3-oxoacyl-[acyl-carrier-protein] reductase (n-C12:0), EC 1.1.1.100, 2.3.1.-, 2.3.1.85
   3-Oxododecanoyl-[acyl-carrier protein] + H+ + NADPH <-> (R)-3-Hydroxydodecanoyl-[acyl-carrier protein] + NADP+  (cytosol)
   Genes: Aliivibrio_finisterrensis_MAG_02__testmultiplegenomes.RAST.CDS.3455

65. 3-hydroxyacyl-[acyl-carrier-protein] dehydratase (n-C12:0), EC 2.3.1.-, 2.3.1.85, 2.3.1.86
   (R)-3-Hydroxydodecanoyl-[acyl-carrier protein] -> H2O + trans-Dodec-2-enoyl-[acyl-carrier protein]  (cytosol)
   Genes: Aliivibrio_finisterrensis_MAG_02__testmultiplegenomes.RAST.CDS.3319 or Aliivibrio_finisterrensis_MAG_02__testmultiplegenomes.RAST.CDS.3479

66. enoyl-[acyl-carrier-protein] reductase (NADH) (n-C12:0), EC 2.3.1.-
   H+ + NADH + trans-Dodec-2-enoyl-[acyl-carrier protein] -> Dodecanoyl-ACP (n-C12:0ACP) + NAD+  (cytosol)
   Genes: Aliivibrio_finisterrensis_MAG_02__testmultiplegenomes.RAST.CDS.2874

67. acyl-[acyl-carrier-protein] synthetase  (n-C8:0), EC 6.2.1.
   acyl carrier protein + ATP + octanoate (n-C8:0) -> AMP + Octanoyl-ACP (n-C8:0ACP) + Diphosphate  (cytosol)
   Genes: Aliivibrio_finisterrensis_MAG_02__testmultiplegenomes.RAST.CDS.3099

68. 3-oxoacyl-[acyl-carrier-protein] synthase (n-C10:0), EC 2.3.1.86
   H+ + Malonyl-[acyl-carrier protein] + Octanoyl-ACP (n-C8:0ACP) -> 3-Oxodecanoyl-[acyl-carrier protein] + acyl carrier protein + CO2  (cytosol)
   Genes: Aliivibrio_finisterrensis_MAG_02__testmultiplegenomes.RAST.CDS.2904 or (Aliivibrio_finisterrensis_MAG_02__testmultiplegenomes.RAST.CDS.3453 or Aliivibrio_finisterrensis_MAG_02__testmultiplegenomes.RAST.CDS.2912) or Aliivibrio_finisterrensis_MAG_02__testmultiplegenomes.RAST.CDS.4407 or Aliivibrio_finisterrensis_MAG_02__testmultiplegenomes.RAST.CDS.3357

69. 3-oxoacyl-[acyl-carrier-protein] reductase (n-C10:0), EC 1.1.1.100, 2.3.1.-, 2.3.1.85
   3-Oxodecanoyl-[acyl-carrier protein] + H+ + NADPH <-> (R)-3-Hydroxydecanoyl-[acyl-carrier protein] + NADP+  (cytosol)
   Genes: (Aliivibrio_finisterrensis_MAG_02__testmultiplegenomes.RAST.CDS.4409 or Aliivibrio_finisterrensis_MAG_02__testmultiplegenomes.RAST.CDS.3116) or Aliivibrio_finisterrensis_MAG_02__testmultiplegenomes.RAST.CDS.3455

70. 3-hydroxyacyl-[acyl-carrier-protein] dehydratase (n-C10:0), EC 2.3.1.-, 2.3.1.85, 2.3.1.86
   (R)-3-Hydroxydecanoyl-[acyl-carrier protein] -> H2O + trans-Dec-2-enoyl-[acyl-carrier protein]  (cytosol)
   Genes: Aliivibrio_finisterrensis_MAG_02__testmultiplegenomes.RAST.CDS.3479

71. enoyl-[acyl-carrier-protein] reductase (NADH) (n-C10:0), EC 2.3.1.-
   H+ + NADH + trans-Dec-2-enoyl-[acyl-carrier protein] -> Decanoyl-ACP (n-C10:0ACP) + NAD+  (cytosol)
   Genes: Aliivibrio_finisterrensis_MAG_02__testmultiplegenomes.RAST.CDS.2874

72. 3-oxoacyl-[acyl-carrier-protein] reductase (n-C4:0), EC 1.1.1.100
   Acetoacetyl-ACP + H+ + NADPH <-> (3R)-3-Hydroxyacyl-[acyl-carrier protein] + NADP+  (cytosol)
   Genes: (Aliivibrio_finisterrensis_MAG_02__testmultiplegenomes.RAST.CDS.4409 or Aliivibrio_finisterrensis_MAG_02__testmultiplegenomes.RAST.CDS.3116) or Aliivibrio_finisterrensis_MAG_02__testmultiplegenomes.RAST.CDS.3455

73. 3-hydroxyacyl-[acyl-carrier-protein] dehydratase (n-C4:0), EC 4.2.1.58
   (3R)-3-Hydroxyacyl-[acyl-carrier protein] -> But-2-enoyl-[acyl-carrier protein] + H2O  (cytosol)
   Genes: Aliivibrio_finisterrensis_MAG_02__testmultiplegenomes.RAST.CDS.3479

74. enoyl-[acyl-carrier-protein] reductase (NADH) (n-C4:0), EC 2.3.1.-
   But-2-enoyl-[acyl-carrier protein] + H+ + NADH -> Butyryl-ACP (n-C4:0ACP) + NAD+  (cytosol)
   Genes: Aliivibrio_finisterrensis_MAG_02__testmultiplegenomes.RAST.CDS.2874

75. 3-oxoacyl-[acyl-carrier-protein] synthase (n-C6:0), EC 2.3.1.86
   Butyryl-ACP (n-C4:0ACP) + H+ + Malonyl-[acyl-carrier protein] -> 3-Oxohexanoyl-[acyl-carrier protein] + acyl carrier protein + CO2  (cytosol)
   Genes: Aliivibrio_finisterrensis_MAG_02__testmultiplegenomes.RAST.CDS.2904 or Aliivibrio_finisterrensis_MAG_02__testmultiplegenomes.RAST.CDS.3117 or (Aliivibrio_finisterrensis_MAG_02__testmultiplegenomes.RAST.CDS.2912 or Aliivibrio_finisterrensis_MAG_02__testmultiplegenomes.RAST.CDS.3453) or Aliivibrio_finisterrensis_MAG_02__testmultiplegenomes.RAST.CDS.4407 or Aliivibrio_finisterrensis_MAG_02__testmultiplegenomes.RAST.CDS.3357

76. 3-oxoacyl-[acyl-carrier-protein] reductase (n-C6:0), EC 1.1.1.100, 2.3.1.-, 2.3.1.85
   3-Oxohexanoyl-[acyl-carrier protein] + H+ + NADPH <-> (R)-3-Hydroxyhexanoyl-[acyl-carrier protein] + NADP+  (cytosol)
   Genes: (Aliivibrio_finisterrensis_MAG_02__testmultiplegenomes.RAST.CDS.4409 or Aliivibrio_finisterrensis_MAG_02__testmultiplegenomes.RAST.CDS.3116) or Aliivibrio_finisterrensis_MAG_02__testmultiplegenomes.RAST.CDS.3455

77. 3-hydroxyacyl-[acyl-carrier-protein] dehydratase (n-C6:0), EC 2.3.1.-, 2.3.1.85, 2.3.1.86
   (R)-3-Hydroxyhexanoyl-[acyl-carrier protein] -> H2O + trans-Hex-2-enoyl-[acyl-carrier protein]  (cytosol)
   Genes: Aliivibrio_finisterrensis_MAG_02__testmultiplegenomes.RAST.CDS.3319 or Aliivibrio_finisterrensis_MAG_02__testmultiplegenomes.RAST.CDS.3479

78. enoyl-[acyl-carrier-protein] reductase (NADH) (n-C6:0), EC 2.3.1.-
   H+ + NADH + trans-Hex-2-enoyl-[acyl-carrier protein] -> Hexanoyl-ACP (n-C6:0ACP) + NAD+  (cytosol)
   Genes: Aliivibrio_finisterrensis_MAG_02__testmultiplegenomes.RAST.CDS.2874

79. 3-oxoacyl-[acyl-carrier-protein] synthase (n-C8:0), EC 2.3.1.86
   H+ + Hexanoyl-ACP (n-C6:0ACP) + Malonyl-[acyl-carrier protein] -> 3-Oxooctanoyl-[acyl-carrier protein] + acyl carrier protein + CO2  (cytosol)
   Genes: Aliivibrio_finisterrensis_MAG_02__testmultiplegenomes.RAST.CDS.2904 or Aliivibrio_finisterrensis_MAG_02__testmultiplegenomes.RAST.CDS.3117 or (Aliivibrio_finisterrensis_MAG_02__testmultiplegenomes.RAST.CDS.3453 or Aliivibrio_finisterrensis_MAG_02__testmultiplegenomes.RAST.CDS.2912) or Aliivibrio_finisterrensis_MAG_02__testmultiplegenomes.RAST.CDS.4407 or Aliivibrio_finisterrensis_MAG_02__testmultiplegenomes.RAST.CDS.3357

80. 3-oxoacyl-[acyl-carrier-protein] reductase (n-C8:0), EC 1.1.1.100, 2.3.1.-, 2.3.1.85
   3-Oxooctanoyl-[acyl-carrier protein] + H+ + NADPH <-> (R)-3-Hydroxyoctanoyl-[acyl-carrier protein] + NADP+  (cytosol)
   Genes: (Aliivibrio_finisterrensis_MAG_02__testmultiplegenomes.RAST.CDS.4409 or Aliivibrio_finisterrensis_MAG_02__testmultiplegenomes.RAST.CDS.3116) or Aliivibrio_finisterrensis_MAG_02__testmultiplegenomes.RAST.CDS.3455

81. 3-hydroxyacyl-[acyl-carrier-protein] dehydratase (n-C8:0), EC 2.3.1.-, 2.3.1.85, 2.3.1.86
   (R)-3-Hydroxyoctanoyl-[acyl-carrier protein] -> H2O + trans-Oct-2-enoyl-[acyl-carrier protein]  (cytosol)
   Genes: Aliivibrio_finisterrensis_MAG_02__testmultiplegenomes.RAST.CDS.3319 or Aliivibrio_finisterrensis_MAG_02__testmultiplegenomes.RAST.CDS.3479

82. enoyl-[acyl-carrier-protein] reductase (NADH) (n-C8:0), EC 2.3.1.-
   H+ + NADH + trans-Oct-2-enoyl-[acyl-carrier protein] -> NAD+ + Octanoyl-ACP (n-C8:0ACP)  (cytosol)
   Genes: Aliivibrio_finisterrensis_MAG_02__testmultiplegenomes.RAST.CDS.2874

Genes: Aliivibrio_finisterrensis_MAG_02__testmultiplegenomes.RAST.CDS.3479, Aliivibrio_finisterrensis_MAG_02__testmultiplegenomes.RAST.CDS.3319, Aliivibrio_finisterrensis_MAG_02__testmultiplegenomes.RAST.CDS.4409, Aliivibrio_finisterrensis_MAG_02__testmultiplegenomes.RAST.CDS.3116, Aliivibrio_finisterrensis_MAG_02__testmultiplegenomes.RAST.CDS.3455, Aliivibrio_finisterrensis_MAG_02__testmultiplegenomes.RAST.CDS.2904, Aliivibrio_finisterrensis_MAG_02__testmultiplegenomes.RAST.CDS.3453, Aliivibrio_finisterrensis_MAG_02__testmultiplegenomes.RAST.CDS.2912, Aliivibrio_finisterrensis_MAG_02__testmultiplegenomes.RAST.CDS.4407, Aliivibrio_finisterrensis_MAG_02__testmultiplegenomes.RAST.CDS.3357, Aliivibrio_finisterrensis_MAG_02__testmultiplegenomes.RAST.CDS.3117, Aliivibrio_finisterrensis_MAG_02__testmultiplegenomes.RAST.CDS.3360, Aliivibrio_finisterrensis_MAG_02__testmultiplegenomes.RAST.CDS.773, Aliivibrio_finisterrensis_MAG_02__testmultiplegenomes.RAST.CDS.3359, Aliivibrio_finisterrensis_MAG_02__testmultiplegenomes.RAST.CDS.3454, Aliivibrio_finisterrensis_MAG_02__testmultiplegenomes.RAST.CDS.3099, Aliivibrio_finisterrensis_MAG_02__testmultiplegenomes.RAST.CDS.3337, Aliivibrio_finisterrensis_MAG_02__testmultiplegenomes.RAST.CDS.2874, Aliivibrio_finisterrensis_MAG_02__testmultiplegenomes.RAST.CDS.2768, Aliivibrio_finisterrensis_MAG_02__testmultiplegenomes.RAST.CDS.2165, Aliivibrio_finisterrensis_MAG_02__testmultiplegenomes.RAST.CDS.3243, Aliivibrio_finisterrensis_MAG_02__testmultiplegenomes.RAST.CDS.2962, Aliivibrio_finisterrensis_MAG_02__testmultiplegenomes.RAST.CDS.5071, Aliivibrio_finisterrensis_MAG_02__testmultiplegenomes.RAST.CDS.5348, Aliivibrio_finisterrensis_MAG_02__testmultiplegenomes.RAST.CDS.2357, Aliivibrio_finisterrensis_MAG_02__testmultiplegenomes.RAST.CDS.1427, Aliivibrio_finisterrensis_MAG_02__testmultiplegenomes.RAST.CDS.5079

Subsystem: Fatty acid synthesis